(R)-pantothenate biosynthesis in Sulfurospirillum halorespirans DSM 13726

Class: Cofactor biosynthesis. Proteins placed by automatic annotation (unreviewed entries).

Sub-pathway: (R)-pantoate from 3-methyl-2-oxobutanoate
Step 1 of 2: 3-methyl-2-oxobutanoate hydroxymethyltransferase (EC 2.1.2.11). Genes: panB (SHALO_0551, A0A1D7THB3)
  (6R)-5,10-methylene-5,6,7,8-tetrahydrofolate + 3-methyl-2-oxobutanoate + H2O = 2-dehydropantoate + (6S)-5,6,7,8-tetrahydrofolate [RHEA:11824]
Step 2 of 2: 2-dehydropantoate 2-reductase (EC 1.1.1.169). Genes: SHALO_1691 (A0A1D7TKD5)
  (R)-pantoate + NADP(+) = 2-dehydropantoate + NADPH + H(+) [RHEA:16233]

Sub-pathway: beta-alanine from L-aspartate
Step 1 of 1: aspartate 1-decarboxylase (EC 4.1.1.11). Genes: panD (SHALO_2405, A0A1D7TMG1)
  L-aspartate + H(+) = beta-alanine + CO2 [RHEA:19497]

Sub-pathway: (R)-pantothenate from (R)-pantoate and beta-alanine
Step 1 of 1: pantoate--beta-alanine ligase (AMP-forming) (EC 6.3.2.1). Genes: panC (SHALO_0586, A0A1D7TH74)
  (R)-pantoate + beta-alanine + ATP = (R)-pantothenate + AMP + diphosphate + H(+) [RHEA:10912]
